One subsystem of EMBL GEMs Desulfonauticus submarinus DSM 15269, a genome-scale metabolic model of Desulfonauticus submarinus DSM 15269: 3 reactions and 1 gene.
The model file names no subsystems; reactions are grouped by the subsystem or pathway that their identifiers have in BiGG, VMH, KEGG or MetaCyc, so a group may be only a fragment of its pathway.

reaction | equation | compartment | EC | gene rule | PMID
L-2,3,4,5-tetrahydrodipicolinate N2-acetyltransferase | Acetyl-CoA + H2O + 2,3,4,5-Tetrahydrodipicolinate => CoA + N-Acetyl-L-2-amino-6-oxopimelate | cytosol | 2.3.1.89 | - | -
E N-acetyl-L,L-diaminopimelate aminotransferase | L-Glutamate + N-Acetyl-L-2-amino-6-oxopimelate <=> 2-Oxoglutarate + N6-Acetyl-LL-2,6-diaminoheptanedioate | cytosol | 2.6.1.- | WP_092063675.1 | -
N-acetyl-L,L-diaminopimelate deacetylase | H2O + N6-Acetyl-LL-2,6-diaminoheptanedioate <=> LL-2,6-Diaminoheptanedioate + Acetate | cytosol | 3.5.1.47 | - | -

Subsystem: Lysine biosynthesis